Solute transport > carrier-mediated transport > DMT superfamily
Allium sativum, MapMan bin assignment (PLAZA 5.0)

Identifier: 24.2.1
Parent bin: Solute transport > carrier-mediated transport
Child terms with annotated genes: Solute transport > carrier-mediated transport > DMT superfamily > NST-TPT group (80); Solute transport > carrier-mediated transport > DMT superfamily > nucleobase cation transporter (UPS) (2); Solute transport > carrier-mediated transport > DMT superfamily > glutathione transporter (CLT) (3); Solute transport > carrier-mediated transport > DMT superfamily > solute transporter (NIPA) (10); Solute transport > carrier-mediated transport > DMT superfamily > solute transporter (UmamiT) (81); Solute transport > carrier-mediated transport > DMT superfamily > organic cation transporter (PUP) (44); Solute transport > carrier-mediated transport > DMT superfamily > solute transporter (TPPT) (11)

Solute transport > carrier-mediated transport > DMT superfamily > NST-TPT group (80):
Asa4G01578, Asa3G03663, Asa8G01254, Asa1G03527, Asa5G05782, Asa8G03998, Asa0G03103, Asa2G03444, Asa5G05689, Asa7G04606, Asa0G04222, Asa7G06996, Asa2G02117, Asa6G04120, Asa7G01595, Asa2G04682, Asa3G01360, Asa6G01499, Asa0G01756, Asa5G05649, Asa6G07071, Asa8G02818, Asa5G05648, Asa1G02177, Asa8G04466,
Asa2G01762, Asa7G00713, Asa4G05321, Asa8G00686, Asa0G03721, Asa1G00536, Asa5G03309, Asa5G03615, Asa2G02985, Asa0G04220, Asa0G05797, Asa4G02129, Asa0G00611, Asa6G03491, Asa4G05337, Asa6G02349, Asa7G05520, Asa0G05777, Asa4G06197, Asa6G01855, Asa1G03529, Asa4G05210, Asa7G05326, Asa0G04404, Asa3G02384,
Asa7G01761, Asa8G04600, Asa1G03859, Asa5G03033, Asa6G06485, Asa0G02195, Asa3G04695, Asa5G00559, Asa4G04438, Asa5G01775, Asa0G02477, Asa8G03303, Asa4G00734, Asa1G02038, Asa4G06196, Asa6G06562, Asa1G00027, Asa7G06419, Asa5G04615, Asa0G03939, Asa3G02816, Asa1G02260, Asa6G03971, Asa3G02740, Asa8G05460,
Asa2G04361, Asa7G05203, Asa0G03011, Asa5G00384, Asa8G03009

Solute transport > carrier-mediated transport > DMT superfamily > nucleobase cation transporter (UPS) (2):
Asa0G00064, Asa2G07016

Solute transport > carrier-mediated transport > DMT superfamily > glutathione transporter (CLT) (3):
Asa6G07069 Asa0G01661 Asa8G00137

Solute transport > carrier-mediated transport > DMT superfamily > solute transporter (NIPA) (10):
- Asa1G02420
- Asa2G02963
- Asa2G06116
- Asa4G02729
- Asa5G01717
- Asa5G05840
- Asa6G01896
- Asa8G02941
- Asa8G02954
- Asa8G04278

Solute transport > carrier-mediated transport > DMT superfamily > solute transporter (UmamiT) (81):
Asa6G00495, Asa7G06684, Asa5G03154, Asa8G01663, Asa2G01115, Asa7G00020, Asa7G04844, Asa6G02584, Asa2G01109, Asa2G06774, Asa8G03695, Asa0G01824, Asa5G04739, Asa0G00019, Asa0G00318, Asa8G00842, Asa0G03153, Asa6G02585, Asa7G03259, Asa7G04839, Asa6G02072, Asa0G03471, Asa6G07016, Asa5G03723, Asa2G01087,
Asa2G01111, Asa6G07014, Asa2G06772, Asa2G01114, Asa1G00311, Asa5G04075, Asa8G01469, Asa7G03254, Asa8G03694, Asa2G00169, Asa0G02045, Asa8G00393, Asa6G06424, Asa3G04074, Asa2G06931, Asa1G03400, Asa4G03685, Asa4G02597, Asa7G03190, Asa7G03261, Asa3G02707, Asa6G06971, Asa0G05031, Asa4G05309, Asa5G03720,
Asa2G06332, Asa2G02451, Asa2G03506, Asa8G00394, Asa3G03650, Asa2G02443, Asa2G02454, Asa2G06928, Asa3G02706, Asa2G02453, Asa7G02199, Asa5G05841, Asa2G04606, Asa6G07017, Asa2G01110, Asa1G00018, Asa2G02446, Asa8G05697, Asa1G00334, Asa8G03688, Asa1G00006, Asa7G06958, Asa8G03689, Asa8G03692, Asa2G07323,
Asa1G02238, Asa6G00494, Asa2G07104, Asa8G03690, Asa8G03699, Asa4G02307

Solute transport > carrier-mediated transport > DMT superfamily > organic cation transporter (PUP) (44):
Asa5G03837, Asa2G06273, Asa7G05388, Asa4G02435, Asa7G05378, Asa2G06274, Asa8G01474, Asa7G05386, Asa4G01834, Asa4G02225, Asa0G01373, Asa7G05391, Asa0G00856, Asa8G04002, Asa7G05387, Asa4G02226, Asa0G01372, Asa2G03883, Asa8G06190, Asa7G03973, Asa7G05392, Asa4G01828, Asa1G01310, Asa4G02430, Asa1G02016,
Asa4G05649, Asa4G01822, Asa0G05028, Asa4G01829, Asa7G05188, Asa4G01823, Asa4G02227, Asa4G03336, Asa3G00538, Asa4G01827, Asa4G01833, Asa4G01824, Asa7G05393, Asa2G04986, Asa0G01784, Asa6G03996, Asa1G02110, Asa4G01825, Asa4G01832

Solute transport > carrier-mediated transport > DMT superfamily > solute transporter (TPPT) (11):
Asa3G01986, Asa2G06235, Asa5G02184, Asa7G02063, Asa4G00890, Asa2G05773, Asa3G00164, Asa3G00165, Asa5G02183, Asa5G01028, Asa5G01535
